RNA processing > organelle machinery > RNA modification > C-to-U RNA editing > PPR-type RNA editing factor activities > RNA editing factor (DYW2)
Dioscorea dumetorum, MapMan bin assignment (PLAZA 5.0)

Identifier: 16.11.3.3.4.18
Parent bin: RNA processing > organelle machinery > RNA modification > C-to-U RNA editing > PPR-type RNA editing factor activities

Genes assigned to this bin (2):
- DDU521G0313
- DDU662G0018
